Tetrahydrofolylpolyglutamate biosynthesis in Canis lupus dingo

Class: Cofactor biosynthesis. Proteins placed by automatic annotation (unreviewed entries).

Member: tetrahydrofolate synthase (EC 6.3.2.17). Genes: FPGS (A0A8C0KT36)
  (6S)-5,6,7,8-tetrahydrofolyl-(gamma-L-Glu)(n) + L-glutamate + ATP = (6S)-5,6,7,8-tetrahydrofolyl-(gamma-L-Glu)(n+1) + ADP + phosphate + H(+) [RHEA:10580]
